Purine metabolism in Erysipelatoclostridium sp1 (metagenomic species pangenome msp_0188)
Subsystem of Gut microbiome atlas model msp_0188, a genome-scale metabolic model of Erysipelatoclostridium sp1 (metagenomic species pangenome msp_0188). It holds 59 reactions.
The model file names no subsystems; reactions are grouped by the subsystem or pathway that their identifiers have in BiGG, VMH, KEGG or MetaCyc, so a group may be only a fragment of its pathway.

1. ATP phosphohydrolase (protein-secreting) (rxn00062), EC 3.6.1.3, 3.6.1.5, 3.6.1.8, 3.6.1.15, 3.6.3.1, 3.6.3.2, 3.6.3.3, 3.6.3.4, 3.6.3.5, 3.6.3.6, 3.6.3.7, 3.6.3.8, 3.6.3.9, 3.6.3.10, 3.6.3.11, 3.6.3.12, 3.6.3.14, 3.6.3.15, 3.6.3.16, 3.6.3.17, 3.6.3.18, 3.6.3.19, 3.6.3.20, 3.6.3.21, 3.6.3.22, 3.6.3.23, 3.6.3.24, 3.6.3.25, 3.6.3.26, 3.6.3.27, 3.6.3.28, 3.6.3.29, 3.6.3.30, 3.6.3.31, 3.6.3.32, 3.6.3.33, 3.6.3.34, 3.6.3.35, 3.6.3.36, 3.6.3.37, 3.6.3.38, 3.6.3.39, 3.6.3.40, 3.6.3.41, 3.6.3.42, 3.6.3.43, 3.6.3.44, 3.6.3.46, 3.6.3.47, 3.6.3.48, 3.6.3.49, 3.6.3.50, 3.6.3.51, 3.6.3.52, 3.6.3.53, 3.6.4.1, 3.6.4.2, 3.6.4.3, 3.6.4.4, 3.6.4.5, 3.6.4.6, 3.6.4.7, 3.6.4.8, 3.6.4.9, 3.6.4.10, 3.6.4.11, 3.6.1.-
   H2O + ATP => ADP + Phosphate + H+  (cytosol)

2. ATP pyrophosphate-lyase (cyclizing) (rxn00065), EC 4.6.1.1
   ATP => PPi + cAMP  (cytosol)

3. ATP:AMP phosphotransferase (rxn00097), EC 2.7.4.3
   ATP + AMP <=> 2 ADP  (cytosol)

4. AMP phosphoribohydrolase (rxn00131), EC 3.2.2.4
   H2O + AMP <=> ribose-5-phosphate + Adenine  (cytosol)

5. AMP:pyrophosphate phosphoribosyltransferase (rxn00139), EC 2.4.2.7, 2.4.2.8
   PRPP + Adenine => PPi + AMP  (cytosol)

6. Adenosine:orthophosphate ribosyltransferase (rxn01138), EC 2.4.2.1
   Phosphate + H+ + Adenosine <=> Adenine + Ribose 1-phosphate  (cytosol)

7. Deoxyadenosine:orthophosphate ribosyltransferase (rxn01859), EC 2.4.2.1, 2.4.2.4
   Phosphate + H+ + Deoxyadenosine <=> Adenine + deoxyribose-1-phosphate  (cytosol)

8. Deoxyguanosine:orthophosphate ribosyltransferase (rxn01446), EC 2.4.2.1, 2.4.2.4
   Phosphate + H+ + Deoxyguanosine <=> Guanine + deoxyribose-1-phosphate  (cytosol)

9. GMP:pyrophosphate phosphoribosyltransferase (rxn00915), EC 2.4.2.7, 2.4.2.8, 2.4.2.22
   PRPP + Guanine => PPi + GMP  (cytosol)

10. ATP:(d)GMP phosphotransferase (rxn00239), EC 2.7.4.8
   ATP + GMP <=> ADP + GDP  (cytosol)

11. Guanosine 5'-monophosphate phosphohydrolase (rxn00913), EC 3.1.3.5, 3.1.3.5
   H2O + GMP => Phosphate + H+ + Guanosine  (cytosol)

12. guanosine:orthophosphate ribosyltransferase (rxn01548), EC 2.4.2.1, 2.4.2.15
   Phosphate + H+ + Guanosine <=> Guanine + Ribose 1-phosphate  (cytosol)

13. inosine:orthophosphate ribosyltransferase (rxn01358), EC 2.4.2.1, 2.4.2.15
   Phosphate + H+ + Inosine <=> HYXN + Ribose 1-phosphate  (cytosol)

14. IMP:pyrophosphate phosphoribosyltransferase (rxn00836), EC 2.4.2.8
   PRPP + HYXN => PPi + IMP  (cytosol)

15. Inosine 5'-monophosphate phosphohydrolase (rxn00831), EC 3.1.3.5, 3.1.3.5
   H2O + IMP => Phosphate + H+ + Inosine  (cytosol)

16. IMP 1,2-hydrolase (decyclizing) (rxn00832), EC 3.5.4.10
   H2O + IMP <=> FAICAR  (cytosol)

17. IMP:NAD+ oxidoreductase (rxn00834), EC 1.1.1.205
   H2O + NAD + IMP <=> NADH + H+ + XMP  (cytosol)

18. Xanthosine-5'-phosphate:ammonia ligase (AMP-forming) (rxn00916), EC 6.3.4.1, 6.3.5.2
   ATP + NH3 + XMP <=> PPi + AMP + H+ + GMP  (cytosol)

19. Xanthosine-5'-phosphate:L-glutamine amido-ligase (AMP-forming) (rxn00917), EC 6.3.5.2
   H2O + ATP + L-Glutamine + XMP => PPi + AMP + L-Glutamate + H+ + GMP  (cytosol)

20. Xanthosine 5'-phosphate phosphohydrolase (rxn01961), EC 3.1.3.5, 3.1.3.5
   H2O + XMP => Phosphate + H+ + Xanthosine  (cytosol)

21. Xanthosine:orthophosphate ribosyltransferase (rxn01649), EC 2.4.2.1
   Phosphate + H+ + Xanthosine <=> XAN + Ribose 1-phosphate  (cytosol)

22. Xanthine:NAD+ oxidoreductase (rxn01297), EC 1.17.1.4, 1.1.1.204
   H2O + NAD + HYXN <=> NADH + H+ + XAN  (cytosol)

23. xanthine:NAD+ oxidoreductase (rxn01522), EC 1.17.1.4, 1.1.1.204
   H2O + NAD + XAN => NADH + H+ + Urate  (cytosol)

24. XMP:pyrophosphate phosphoribosyltransferase (rxn01544), EC 2.4.2.22, 2.4.2.8
   PRPP + XAN => PPi + XMP  (cytosol)

25. IMP:L-aspartate ligase (GDP-forming) (rxn00838), EC 6.3.4.4
   GTP + L-Aspartate + IMP <=> Phosphate + GDP + 2 H+ + Adenylosuccinate  (cytosol)

26. N6-(1,2-Dicarboxyethyl)AMP AMP-lyase (rxn00800), EC 4.3.2.2
   Adenylosuccinate <=> AMP + Fumarate  (cytosol)

27. 1-(5'-Phosphoribosyl)-5-amino-4-(N-succinocarboxamide)-imidazole (rxn03136), EC 4.3.2.2
   SAICAR <=> Fumarate + AICAR  (cytosol)

28. 10-Formyltetrahydrofolate:5'-phosphoribosyl-5-amino-4- (rxn03137), EC 2.1.2.3
   10-Formyltetrahydrofolate + AICAR => Tetrahydrofolate + FAICAR  (cytosol)

29. Deoxyinosine:orthophosphate ribosyltransferase (rxn01985), EC 2.4.2.1, 2.4.2.4
   Phosphate + H+ + Deoxyinosine <=> HYXN + deoxyribose-1-phosphate  (cytosol)

30. Adenosine 5'-monophosphate phosphohydrolase (rxn00132), EC 3.1.3.5, 3.1.3.5
   H2O + AMP => Phosphate + H+ + Adenosine  (cytosol)

31. ATP:nucleoside-diphosphate phosphatransferase (rxn00237), EC 2.7.4.6
   ATP + GDP <=> ADP + GTP  (cytosol)

32. ATP:nucleoside-diphosphate phosphatransferase (rxn00238), EC 2.7.4.6
   ATP + NDP <=> ADP + NTP  (cytosol)

33. Guanosine 5'-triphosphate pyrophosphohydrolase (rxn00301), EC 3.6.1.8, 3.6.1.19
   H2O + GTP => PPi + GMP  (cytosol)

34. ATP:GTP 3'-pyrophosphotransferase (rxn00303), EC 2.7.6.5
   ATP + GTP => AMP + Guanosine 5'-triphosphate,3'-diphosphate  (cytosol)

35. GTP:pyruvate O2-phosphotransferase (rxn00304), EC 2.7.1.40
   GDP + Phosphoenolpyruvate => Pyruvate + GTP  (cytosol)

36. GTP pyrophosphate-lyase (cyclizing) (rxn00307), EC 4.6.1.1, 4.6.1.2
   GTP => PPi + cGMP  (cytosol)

37. ATP:nucleoside-diphosphate phosphatransferase (rxn00515), EC 2.7.4.6
   ATP + IDP <=> ADP + ITP  (cytosol)

38. Inosine 5'-triphosphate pyrophosphohydrolase (rxn00514), EC 3.6.1.8, 3.6.1.19
   H2O + ITP => PPi + IMP  (cytosol)

39. ADPribose ribophosphohydrolase (rxn00775), EC 3.6.1.13
   H2O + ADPribose => AMP + ribose-5-phosphate  (cytosol)

40. 5-Phosphoribosylamine:pyrophosphate phosphoribosyltransferase (rxn00790), EC 2.4.2.14
   H2O + L-Glutamine + PRPP => PPi + L-Glutamate + 5-Phosphoribosylamine  (cytosol)

41. 5-Phospho-D-ribosylamine:glycine ligase (ADP-forming) (rxn02895), EC 6.3.4.13
   ATP + Glycine + 5-Phosphoribosylamine => ADP + Phosphate + H+ + GAR  (cytosol)

42. 10-Formyltetrahydrofolate:5'-phosphoribosylglycinamide (rxn03004), EC 2.1.2.2
   10-Formyltetrahydrofolate + GAR => H+ + Tetrahydrofolate + N-Formyl-GAR  (cytosol)

43. 5'-Phosphoribosylformylglycinamide:L-glutamine amido-ligase (rxn03084), EC 6.3.5.3
   H2O + ATP + L-Glutamine + N-Formyl-GAR => ADP + Phosphate + L-Glutamate + H+ + 5'-Phosphoribosylformylglycinamidine  (cytosol)

44. 2-(Formamido)-N1-(5-phosphoribosyl)acetamidine cyclo-ligase (rxn02937), EC 6.3.3.1
   ATP + 5'-Phosphoribosylformylglycinamidine <=> ADP + Phosphate + H+ + AIR  (cytosol)

45. allantoate amidinohydrolase (decarboxylating) (rxn01747), EC 3.5.3.9
   H2O + 2 H+ + Allantoate => CO2 + NH3 + Ureidoglycine  (cytosol)

46. XTP pyrophosphohydrolase (rxn01962), EC 3.6.1.19
   H2O + XTP => PPi + XMP  (cytosol)

47. ATP:nucleoside-diphosphate phosphatransferase (rxn02517), EC 2.7.4.6
   ATP + dIDP <=> ADP + dITP  (cytosol)

48. 2'-Deoxyinosine-5'-triphosphate pyrophosphohydrolase (rxn02518), EC 3.6.1.19
   H2O + dITP => PPi + dIMP  (cytosol)

49. 1-(5'-Phosphoribosyl)-5-amino-4-imidazolecarboxamide:pyrophosphate (rxn03039), EC 2.4.2.7
   PRPP + 5-Amino-4-imidazolecarboxyamide => PPi + AICAR  (cytosol)

50. 1-(5-Phosphoribosyl)-5-amino-4-carboxyimidazole:L-aspartate ligase (rxn03147), EC 6.3.2.6
   ATP + L-Aspartate + 5'-Phosphoribosyl-4-carboxy-5-aminoimidazole => ADP + Phosphate + 2 H+ + SAICAR  (cytosol)

51. 5-carboxyamino-1-(5-phospho-D-ribosyl)imidazole carboxymutase (rxn05115), EC 5.4.99.18
   5'-Phosphoribosyl-4-carboxy-5-aminoimidazole => H+ + 5-phosphoribosyl-5-carboxyaminoimidazole  (cytosol)

52. Ribonucleotide reductase: GDP (rxn05233), EC 1.17.4.1
   GDP + trdrd => H2O + dGDP + trdox  (cytosol)

53. ATP:nucleoside-diphosphate phosphatransferase (rxn01353), EC 2.7.4.6
   ATP + dGDP <=> ADP + dGTP  (cytosol)

54. 2'-Deoxyguanosine 5'-triphosphate pyrophosphohydrolase (rxn01351), EC 3.6.1.19
   H2O + dGTP => PPi + dGMP  (cytosol)

55. 2'-Deoxyguanosine 5'-monophosphate phosphohydrolase (rxn01445), EC 3.1.3.5, 3.1.3.5
   H2O + dGMP => Phosphate + H+ + Deoxyguanosine  (cytosol)

56. dGTP triphosphohydrolase (rxn01352), EC 3.1.5.1
   H+ + Deoxyguanosine + Triphosphate => H2O + dGTP  (cytosol)

57. ATP:(d)GMP phosphotransferase (rxn01509), EC 2.7.4.12, 2.7.4.8
   ATP + dGMP <=> ADP + dGDP  (cytosol)

58. dATP:pyruvate O2-phosphotransferase (rxn01354), EC 2.7.1.40
   Phosphoenolpyruvate + dGDP => Pyruvate + dGTP  (cytosol)

59. Ribonucleotide reductase: GTP (rxn05234), EC 1.17.4.2
   GTP + trdrd => H2O + dGTP + trdox  (cytosol)